DUMP biosynthesis in Salinibacterium amurskyense

Class: Pyrimidine metabolism. Proteins placed by automatic annotation (unreviewed entries).

Sub-pathway: dUMP from dCTP
Step 1 of 1: dCTP deaminase (dUMP-forming) (EC 3.5.4.30). Genes: dcd (CLV85_0372, A0A2M9D665)
  dCTP + 2 H2O = dUMP + NH4(+) + diphosphate [RHEA:19205]

Sub-pathway: dUMP from dCTP (dUTP route)
Step 2 of 2: dUTP diphosphatase (EC 3.6.1.23). Genes: dut (CLV85_1471, A0A2M9D965)
  dUTP + H2O = dUMP + diphosphate + H(+) [RHEA:10248]
